Glycolysis in Tissierella pigra

Class: Carbohydrate degradation. Proteins placed by automatic annotation (unreviewed entries).

Sub-pathway: D-glyceraldehyde 3-phosphate and glycerone phosphate from D-glucose
Step 3 of 4: 6-phosphofructokinase (EC 2.7.1.11). Genes: pfkA (FYJ83_04665, A0A6N7XFJ8)
  beta-D-fructose 6-phosphate + ATP = beta-D-fructose 1,6-bisphosphate + ADP + H(+) [RHEA:16109]

Sub-pathway: D-glyceraldehyde 3-phosphate from glycerone phosphate
Step 1 of 1: triose-phosphate isomerase (EC 5.3.1.1). Genes: tpiA (FYJ83_12310, A0A6N7Y0J7)
  D-glyceraldehyde 3-phosphate = dihydroxyacetone phosphate [RHEA:18585]

Sub-pathway: pyruvate from D-glyceraldehyde 3-phosphate
Step 2 of 5: phosphoglycerate kinase (EC 2.7.2.3). Genes: pgk (FYJ83_12315, A0A6N7XL02)
  (2R)-3-phosphoglycerate + ATP = (2R)-3-phospho-glyceroyl phosphate + ADP [RHEA:14801]
Step 3 of 5: phosphoglycerate mutase (2,3-diphosphoglycerate-dependent) (EC 5.4.2.11); phosphoglycerate mutase (2,3-diphosphoglycerate-independent) (EC 5.4.2.12). Genes: gpmI (FYJ83_12305, A0A6N7Y062)
  (2R)-2-phosphoglycerate = (2R)-3-phosphoglycerate [RHEA:15901]
Step 4 of 5: phosphopyruvate hydratase (EC 4.2.1.11). Genes: eno (FYJ83_12300, A0A6N7XXS9)
  (2R)-2-phosphoglycerate = phosphoenolpyruvate + H2O [RHEA:10164]
Step 5 of 5: pyruvate kinase (EC 2.7.1.40). Genes: FYJ83_02505 (A0A6N7XF14), pyk (FYJ83_04660, A0A6N7XWX7)
  pyruvate + ATP = phosphoenolpyruvate + ADP + H(+) [RHEA:18157]

Not placed at a step:
Other members. Genes: FYJ83_02005 (A0A6N7XDV9)
